(R)-pantothenate biosynthesis in Klenkia taihuensis

Class: Cofactor biosynthesis. Proteins placed by automatic annotation (unreviewed entries).

Sub-pathway: (R)-pantoate from 3-methyl-2-oxobutanoate
Step 1 of 2: 3-methyl-2-oxobutanoate hydroxymethyltransferase (EC 2.1.2.11). Genes: panB (SAMN05661030_3474, A0A1I1SNE8)
  (6R)-5,10-methylene-5,6,7,8-tetrahydrofolate + 3-methyl-2-oxobutanoate + H2O = 2-dehydropantoate + (6S)-5,6,7,8-tetrahydrofolate [RHEA:11824]

Sub-pathway: beta-alanine from L-aspartate
Step 1 of 1: aspartate 1-decarboxylase (EC 4.1.1.11). Genes: panD (SAMN05661030_1970, A0A1I1N5E3)
  L-aspartate + H(+) = beta-alanine + CO2 [RHEA:19497]

Sub-pathway: (R)-pantothenate from (R)-pantoate and beta-alanine
Step 1 of 1: pantoate--beta-alanine ligase (AMP-forming) (EC 6.3.2.1). Genes: panC (SAMN05661030_1971, A0A1I1N5G3)
  (R)-pantoate + beta-alanine + ATP = (R)-pantothenate + AMP + diphosphate + H(+) [RHEA:10912]
